# Glutathione metabolism - Delphinus delphis (saddleback dolphin)
KEGG pathway ddp00480
Organism: Delphinus delphis (saddleback dolphin) (Eukaryotes > Animals > Mammals > Artiodactyla)
Projected from a reference pathway through KEGG orthologs, so not all of it need apply to this organism.
Class: Metabolism > Metabolism of other amino acids

## Glutathione biosynthesis, glutamate => glutathione (module M00118, complete in this genome)
(1) L-Glutamate => gamma-L-Glutamyl-L-cysteine. ATP + L-Glutamate + L-Cysteine <=> ADP + Orthophosphate + gamma-L-Glutamyl-L-cysteine (R00894, EC 6.3.2.2). Catalysed by glutamate---cysteine ligase catalytic subunit: GCLC (132432111); glutamate---cysteine ligase regulatory subunit: GCLM (132434197).
(2) gamma-L-Glutamyl-L-cysteine => Glutathione. ATP + gamma-L-Glutamyl-L-cysteine + Glycine <=> ADP + Orthophosphate + Glutathione (R00497, EC 6.3.2.3). Catalysed by glutathione synthase: GSS (132437604).

## Further reactions
* gamma-L-Glutamyl-L-cysteine => L-Cysteine + 5-Oxoproline. gamma-L-Glutamyl-L-cysteine <=> 5-Oxoproline + L-Cysteine (R02743, EC 4.3.2.9). Catalysed by gamma-glutamylcyclotransferase: GGCT (132431109).
* 5-Oxoproline => L-Glutamate. ATP + 5-Oxoproline + 2 H2O <=> ADP + Orthophosphate + L-Glutamate (R00251, EC 3.5.2.9). Catalysed by 5-oxoprolinase (ATP-hydrolysing): OPLAH (132413317).
* NADPH + Glutathione disulfide => NADP+ + Glutathione. 2 Glutathione + NADP+ <=> Glutathione disulfide + NADPH + H+ (R00115, EC 1.8.1.7). Catalysed by glutathione reductase (NADPH): GSR (132417472).
* Glutathione => Glutathione disulfide. Hydrogen peroxide + 2 Glutathione <=> Glutathione disulfide + 2 H2O (R00274, EC 1.11.1.9). Catalysed by glutathione peroxidase: GPX2 (132419518), GPX7 (132420582), GPX8 (132422238), GPX3 (132423141), GPX1 (132432288), 132432717, 132432752.
* Glutathione => Cys-Gly + L-Glutamate. Glutathione + H2O <=> Cys-Gly + L-Glutamate (R00494, EC 3.4.19.13). Catalysed by gamma-glutamyltranspeptidase / glutathione hydrolase: GGT6 (132414256), GGT7 (132438517); gamma-glutamyltranspeptidase / glutathione hydrolase / leukotriene-C4 hydrolase: GGT1 (132436044), GGT5 (132436046).
* Cys-Gly => Glycine + L-Cysteine. Cys-Gly + H2O <=> L-Cysteine + Glycine (R00899, EC 3.4.11.1, 3.4.11.2). Catalysed by aminopeptidase N: ANPEP (132420727); cytosol aminopeptidase: LAP3 (132426060).
* Glutathione + L-Amino acid => (5-L-Glutamyl)-L-amino acid + Cys-Gly. Glutathione + L-Amino acid <=> Cys-Gly + (5-L-Glutamyl)-L-amino acid (R01262, EC 2.3.2.2). Catalysed by gamma-glutamyltranspeptidase / glutathione hydrolase: GGT6, GGT7; gamma-glutamyltranspeptidase / glutathione hydrolase / leukotriene-C4 hydrolase: GGT1, GGT5.
* (5-L-Glutamyl)-L-amino acid <=> 5-Oxoproline + L-Amino acid (R03749, EC 4.3.2.9). Catalysed by gamma-glutamylcyclotransferase: GGCT.
* Glutathione => Glutathione disulfide. Insulin + 2 Glutathione <=> Reduced insulin + Glutathione disulfide (R02824, EC 1.8.4.2). Catalysed by protein-disulfide reductase (glutathione): TXNDC12 (132432050).
* Glutathione => Glutathione disulfide. Lipid hydroperoxide + 2 Glutathione <=> Lipid + Glutathione disulfide + 2 H2O (R03167, EC 1.11.1.12). Catalysed by phospholipid-hydroperoxide glutathione peroxidase: GPX4 (132421706).
* RX + Glutathione => R-S-Glutathione. RX + Glutathione <=> Halide + R-S-Glutathione (R03522, EC 2.5.1.18). Catalysed by glutathione S-transferase: 132421842, MGST2 (132425308), 132431927, GSTA4 (132431928), 132431930, MGST1 (132433520), 132434985, 132436049, 132436425, 132436426, 132436541, MGST3 (132439021), 132439639, GSTO2 (132439640); prostaglandin-H2 D-isomerase / glutathione transferase: HPGDS (132425287); glutathione S-transferase kappa 1: GSTK1 (132431261); glutathione S-transferase P: GSTP1 (132429297), 132429298; glutathione transferase: LANCL1 (132428393).
* R-S-Glutathione => R-S-Cysteinylglycine + L-Glutamate. R-S-Glutathione + H2O <=> R-S-Cysteinylglycine + L-Glutamate (R03916, EC 2.3.2.2). Catalysed by gamma-glutamyltranspeptidase / glutathione hydrolase: GGT6, GGT7; gamma-glutamyltranspeptidase / glutathione hydrolase / leukotriene-C4 hydrolase: GGT1, GGT5.
* R-S-Cysteinylglycine => S-Substituted L-cysteine + Glycine. R-S-Cysteinylglycine + H2O <=> S-Substituted L-cysteine + Glycine (R04951, EC 3.4.11.1, 3.4.11.2). Catalysed by aminopeptidase N: ANPEP; cytosol aminopeptidase: LAP3.
* S-Substituted L-cysteine + Acetyl-CoA => S-Substituted N-acetyl-L-cysteine. Acetyl-CoA + S-Substituted L-cysteine <=> CoA + S-Substituted N-acetyl-L-cysteine (R04950, EC 2.3.1.80). Catalysed by N-acetyltransferase 8: NAT8 (132434795).
* Glutathione => Glutathione disulfide. Protein dithiol + Glutathione disulfide <=> Protein disulfide + 2 Glutathione (R03915, EC 1.8.4.2). Catalysed by protein-disulfide reductase (glutathione): TXNDC12.
* Glutathione <=> Cys-Gly + 5-Oxoproline (R11861, EC 4.3.2.7). Catalysed by glutathione-specific gamma-glutamylcyclotransferase: 132414933, CHAC1 (132420529), CHAC2 (132434908).
* Glutathione => Glutathione disulfide. 2 Glutathione + ROOH <=> Glutathione disulfide + H2O + ROH (R12578, EC 1.11.1.27). Catalysed by peroxiredoxin 6: PRDX6 (132439615).
* Spermidine => Spermine. S-Adenosylmethioninamine + Spermidine <=> 5'-Methylthioadenosine + Spermine (R02869, EC 2.5.1.22). Catalysed by spermine synthase: 132417833, SMS (132418731), 132419224.
* Tryparedoxin => Tryparedoxin disulfide. 2'-Deoxyribonucleoside diphosphate + Tryparedoxin disulfide + H2O <=> Ribonucleoside diphosphate + Tryparedoxin (R08363, EC 1.17.4.1). Catalysed by ribonucleoside-diphosphate reductase subunit M1: RRM1 (132429723); ribonucleoside-diphosphate reductase subunit M2: RRM2B (132413192), 132428745, RRM2 (132435125).
* Trypanothione => Trypanothione disulfide. 2'-Deoxyribonucleoside diphosphate + Trypanothione disulfide + H2O <=> Ribonucleoside diphosphate + Trypanothione (R08364, EC 1.17.4.1). Catalysed by ribonucleoside-diphosphate reductase subunit M1: RRM1; ribonucleoside-diphosphate reductase subunit M2: RRM2B, 132428745, RRM2.
* NADP+ => NADPH. Isocitrate + NADP+ <=> 2-Oxoglutarate + CO2 + NADPH + H+ (R00267, EC 1.1.1.42). Catalysed by isocitrate dehydrogenase: IDH2 (132420726), IDH1 (132428400).
* NADP+ => NADPH. 6-Phospho-D-gluconate + NADP+ <=> D-Ribulose 5-phosphate + CO2 + NADPH + H+ (R01528, EC 1.1.1.44). Catalysed by 6-phosphogluconate dehydrogenase: PGD (132426989).
* NADP+ => NADPH. beta-D-Glucose 6-phosphate + NADP+ <=> D-Glucono-1,5-lactone 6-phosphate + NADPH + H+ (R02736, EC 1.1.1.363, 1.1.1.49). Catalysed by glucose-6-phosphate 1-dehydrogenase: G6PD (132418541).
* L-Ornithine => Putrescine. L-Ornithine <=> Putrescine + CO2 (R00670, EC 4.1.1.17). Catalysed by ornithine decarboxylase: 132420645, ODC1 (132435122).
* Putrescine => Spermidine. S-Adenosylmethioninamine + Putrescine <=> 5'-Methylthioadenosine + Spermidine (R01920, EC 2.5.1.16). Catalysed by spermidine synthase: SRM (132427098).
* Cadaverine => Aminopropylcadaverine. S-Adenosylmethioninamine + Cadaverine <=> 5'-Methylthioadenosine + Aminopropylcadaverine (R08359, EC 2.5.1.16). Catalysed by spermidine synthase: SRM.

## Modules complete in this genome
* Glutathione biosynthesis, glutamate => glutathione (M00118)
